Wybutosine-tRNA(Phe) biosynthesis in Amphiprion ocellaris

Class: tRNA modification. Proteins placed by automatic annotation (unreviewed entries).

Member: tRNA 4-demethylwyosine synthase (AdoMet-dependent) (EC 4.1.3.44). Genes: ENSAOCG00000016792.2 (A0A3Q1BUN2)
  N(1)-methylguanosine(37) in tRNA(Phe) + pyruvate + S-adenosyl-L-methionine = 4-demethylwyosine(37) in tRNA(Phe) + 5'-deoxyadenosine + L-methionine + CO2 + H2O [RHEA:36347]
Member: tRNA(Phe) 7-[(3-amino-3-carboxypropyl)-4-demethylwyosine(37)-N(4)]-methyltransferase (EC 2.1.1.282). Genes: TYW3 (A0A3Q1BQC1)
  4-demethyl-7-[(3S)-3-amino-3-carboxypropyl]wyosine(37) in tRNA(Phe) + S-adenosyl-L-methionine = 7-[(3S)-3-amino-3-carboxypropyl]wyosine(37) in tRNA(Phe) + S-adenosyl-L-homocysteine + H(+) [RHEA:36635]
